Organism: Lotus japonicus
Source: MapMan bin assignment (MapMan store resource 543)

Genes assigned to this bin (8):
lotjagi3g1v0350400, lotjagi6g1v0282400, lotjagi1g1v0160100, lotjagi1g1v0099300, lotjagi4g1v0005800, lotjagi5g1v0054300, lotjagi3g1v0350600, lotjagi1g1v0378300_lc

MapMan bin: Cell division > cell cycle organisation > sister chromatid separation > cohesin establishment > cohesin cofactor (PDS5)
Identifier: 13.2.5.3.2
Parent bin: Cell division > cell cycle organisation > sister chromatid separation > cohesin establishment
